L-phenylalanine degradation in Algoriphagus kandeliae

Class: Amino-acid degradation. Proteins placed by automatic annotation (unreviewed entries).

Other members. Genes: fahA (E4S40_00235, A0A4Y9R2Y1)
